Organism: Rattus norvegicus (translated from human by orthology)
Evidence: text mining, prediction, high-throughput screens or automatic expansion of pathway diagrams; not curated as such by hand

Text-mined or predicted regulation:
Transcription factors without a cited paper, each regulates transcription of [this gene product]: A0A0A0MY02, A0A0G2K7Q3, A0A8I6AE94, A0A8I6AMA1, A6HIJ2, A6HTZ6, Arid2, Arid3a, Atf2, B0BMU5, Bach2, Batf, Bcl6, Cebpd, Crem, E2f4, E2f6, Foxm1, Foxo1, Foxp2, Gtf2b, Hbp1, Irf1, Jund, Kdm5b, Klf5, Mafb, Maz, Mef2a, Mxi1, Myc, Nfkb1, Nrf1, Rara, Smad5, Tbp, Yy1, Zeb1, Zkscan1, Znf740 [ReMap, DoRothEA confidence D]; A0A8I5ZMQ8 [ARACNe-GTEx, PAZAR, DoRothEA confidence D]; A6JL60, Kmt2a, Sp1, Sp4 [ARACNe-GTEx, ReMap, DoRothEA confidence C]; Egr1, Ets1 [PAZAR, ReMap, DoRothEA confidence B]; Fos, Foxa1, Gata2, Gata3, Hnf4a, Mitf, Prdm14, Tfap2c [PAZAR, DoRothEA confidence D]

Target: Bicral
Identifier: A0A0G2K049